Mycolic acid biosynthesis in Mycobacterium uberis

Class: Lipid metabolism. Proteins placed by automatic annotation (unreviewed entries).

Member: enoyl-[acyl-carrier-protein] reductase (NADH) (EC 1.3.1.9). Genes: MUBE_07760 (A0A3E1HGY2)
  a 2,3-saturated acyl-[ACP] + NAD(+) = a (2E)-enoyl-[ACP] + NADH + H(+) [RHEA:10240]
  a 2,3-saturated acyl-CoA + NAD(+) = a (2E)-enoyl-CoA + NADH + H(+) [RHEA:18177]
Other members. Genes: MUBE_08390 (A0A3E1HGH2), MUBE_08395 (A0A3E1HGU4)
